# Valine, leucine and isoleucine biosynthesis - Actinomyces respiraculi
KEGG pathway arep00290
Organism: Actinomyces respiraculi (Prokaryotes > Bacteria > Actinomycetota > Actinomyces)
Projected from a reference pathway through KEGG orthologs, so not all of it need apply to this organism.
Class: Metabolism > Amino acid metabolism

## Valine/isoleucine biosynthesis, pyruvate => valine / 2-oxobutanoate => isoleucine (module M00019, complete in this genome)
1) Pyruvate => (S)-2-Acetolactate. (S)-2-Acetolactate + CO2 <=> 2 Pyruvate (R00226, EC 2.2.1.6). Catalysed by acetolactate synthase I/II/III large subunit: ID810_03695; acetolactate synthase I/III small subunit: ilvN (ID810_03700).
2) (S)-2-Acetolactate <=> 3-Hydroxy-3-methyl-2-oxobutanoic acid (R05071, EC 1.1.1.86). Catalysed by ketol-acid reductoisomerase: ilvC (ID810_03705).
3) 3-Hydroxy-3-methyl-2-oxobutanoic acid <=> (R)-2,3-Dihydroxy-3-methylbutanoate. (R)-2,3-Dihydroxy-3-methylbutanoate + NADP+ <=> 3-Hydroxy-3-methyl-2-oxobutanoic acid + NADPH + H+ (R04440, EC 1.1.1.86). Catalysed by ketol-acid reductoisomerase: ilvC.
Alternative to steps 2-3: (S)-2-Acetolactate => (R)-2,3-Dihydroxy-3-methylbutanoate. (R)-2,3-Dihydroxy-3-methylbutanoate + NADP+ <=> (S)-2-Acetolactate + NADPH + H+ (R04439, EC 1.1.1.86). Catalysed by ketol-acid reductoisomerase: ilvC.
4) (R)-2,3-Dihydroxy-3-methylbutanoate => 3-Methyl-2-oxobutanoic acid. (R)-2,3-Dihydroxy-3-methylbutanoate <=> 3-Methyl-2-oxobutanoic acid + H2O (R04441, EC 4.2.1.9). Catalysed by dihydroxy-acid dehydratase: ilvD (ID810_01445).
5) 3-Methyl-2-oxobutanoic acid => L-Valine. L-Valine + 2-Oxoglutarate <=> 3-Methyl-2-oxobutanoic acid + L-Glutamate (R01214, EC 2.6.1.42). Catalysed by branched-chain amino acid aminotransferase: ID810_03735.
6) New starting compound: 2-Oxobutanoate => (S)-2-Aceto-2-hydroxybutanoate. Pyruvate + 2-Oxobutanoate <=> (S)-2-Aceto-2-hydroxybutanoate + CO2 (R08648, EC 2.2.1.6). Catalysed by acetolactate synthase I/II/III large subunit: ID810_03695; acetolactate synthase I/III small subunit: ilvN.
7) (S)-2-Aceto-2-hydroxybutanoate <=> (R)-3-Hydroxy-3-methyl-2-oxopentanoate (R05069, EC 1.1.1.86). Catalysed by ketol-acid reductoisomerase: ilvC.
8) (R)-3-Hydroxy-3-methyl-2-oxopentanoate <=> (R)-2,3-Dihydroxy-3-methylpentanoate. (R)-2,3-Dihydroxy-3-methylpentanoate + NADP+ <=> (R)-3-Hydroxy-3-methyl-2-oxopentanoate + NADPH + H+ (R05068, EC 1.1.1.86). Catalysed by ketol-acid reductoisomerase: ilvC.
9) (R)-2,3-Dihydroxy-3-methylpentanoate => (S)-3-Methyl-2-oxopentanoic acid. (R)-2,3-Dihydroxy-3-methylpentanoate <=> (S)-3-Methyl-2-oxopentanoic acid + H2O (R05070, EC 4.2.1.9). Catalysed by dihydroxy-acid dehydratase: ilvD.
10) (S)-3-Methyl-2-oxopentanoic acid => L-Isoleucine. L-Isoleucine + 2-Oxoglutarate <=> (S)-3-Methyl-2-oxopentanoic acid + L-Glutamate (R02199, EC 2.6.1.42). Catalysed by branched-chain amino acid aminotransferase: ID810_03735.

## Leucine biosynthesis, 2-oxoisovalerate => 2-oxoisocaproate (module M00432, complete in this genome)
1) 3-Methyl-2-oxobutanoic acid + Acetyl-CoA => alpha-Isopropylmalate. alpha-Isopropylmalate + CoA <=> Acetyl-CoA + 3-Methyl-2-oxobutanoic acid + H2O (R01213, EC 2.3.3.13). Catalysed by 2-isopropylmalate synthase: leuA (ID810_07165).
2) alpha-Isopropylmalate <=> (2R,3S)-3-Isopropylmalate. alpha-Isopropylmalate <=> 2-Isopropylmaleate + H2O (R03968, EC 4.2.1.33). Catalysed by 3-isopropylmalate/(R)-2-methylmalate dehydratase large subunit: leuC (ID810_08060); 3-isopropylmalate/(R)-2-methylmalate dehydratase small subunit: leuD (ID810_08055). Then: (2R,3S)-3-Isopropylmalate <=> 2-Isopropylmaleate + H2O (R04001, EC 4.2.1.33). Catalysed by 3-isopropylmalate/(R)-2-methylmalate dehydratase large subunit: leuC; 3-isopropylmalate/(R)-2-methylmalate dehydratase small subunit: leuD.
3) (2R,3S)-3-Isopropylmalate => 4-Methyl-2-oxopentanoate. (2R,3S)-3-Isopropylmalate + NAD+ <=> (2S)-2-Isopropyl-3-oxosuccinate + NADH + H+ (R04426, EC 1.1.1.85). Catalysed by 3-isopropylmalate dehydrogenase: ID810_03720. Then: 4-Methyl-2-oxopentanoate + CO2 <=> (2S)-2-Isopropyl-3-oxosuccinate (R01652). Non-enzymatic.

## Isoleucine biosynthesis, pyruvate => 2-oxobutanoate (module M00535, partly present)
1) Pyruvate => (R)-2-Methylmalate. Reaction R07399. No gene is listed for this step.
2) (R)-2-Methylmalate => 2-Methylmaleate. (R)-2-Methylmalate <=> 2-Methylmaleate + H2O (R03896, EC 4.2.1.35). Catalysed by 3-isopropylmalate/(R)-2-methylmalate dehydratase large subunit: leuC; 3-isopropylmalate/(R)-2-methylmalate dehydratase small subunit: leuD.
3) 2-Methylmaleate => D-erythro-3-Methylmalate. 2-Methylmaleate + H2O <=> D-erythro-3-Methylmalate (R03898, EC 4.2.1.35). Catalysed by 3-isopropylmalate/(R)-2-methylmalate dehydratase large subunit: leuC; 3-isopropylmalate/(R)-2-methylmalate dehydratase small subunit: leuD.
4) D-erythro-3-Methylmalate => 2-Oxobutanoate. 2-Oxobutanoate + CO2 + NADH + H+ <=> D-erythro-3-Methylmalate + NAD+ (R00994, EC 1.1.1.85). Catalysed by 3-isopropylmalate dehydrogenase: ID810_03720.

## Further reactions
L-Threonine => 2-Oxobutanoate. L-Threonine <=> 2-Oxobutanoate + Ammonia (R00996, EC 4.3.1.19). Catalysed by threonine dehydratase: ilvA (ID810_01470).
L-Leucine <=> 4-Methyl-2-oxopentanoate. L-Leucine + 2-Oxoglutarate <=> 4-Methyl-2-oxopentanoate + L-Glutamate (R01090, EC 2.6.1.42). Catalysed by branched-chain amino acid aminotransferase: ID810_03735.

## Modules complete in this genome
Valine/isoleucine biosynthesis, pyruvate => valine / 2-oxobutanoate => isoleucine (M00019)
Isoleucine biosynthesis, threonine => 2-oxobutanoate => isoleucine (M00570)
Leucine biosynthesis, 2-oxoisovalerate => 2-oxoisocaproate (M00432)
